Organism: Amaranthus hypochondriacus
Source: PlantRegMap
Method: promoter scan with the factor's binding motif, no further support

Genes with the motif in their promoter (236):
AHYPO_000014 AHYPO_000038 AHYPO_000171 AHYPO_000288 AHYPO_000306 AHYPO_000428 AHYPO_000904 AHYPO_000967 AHYPO_000997 AHYPO_001048 AHYPO_001137 AHYPO_001141 AHYPO_001280 AHYPO_001359 AHYPO_001385 AHYPO_001594 AHYPO_001689 AHYPO_001732 AHYPO_001752 AHYPO_001754 AHYPO_001774 AHYPO_001947 AHYPO_002292 AHYPO_002337 AHYPO_002524
AHYPO_002597 AHYPO_002898 AHYPO_002980 AHYPO_003069 AHYPO_003133 AHYPO_003301 AHYPO_003522 AHYPO_003556 AHYPO_003568 AHYPO_003569 AHYPO_003571 AHYPO_003907 AHYPO_003981 AHYPO_004029 AHYPO_004186 AHYPO_004270 AHYPO_004361 AHYPO_004507 AHYPO_004516 AHYPO_004577 AHYPO_004690 AHYPO_004752 AHYPO_004764 AHYPO_004828 AHYPO_005053
AHYPO_005342 AHYPO_005415 AHYPO_005423 AHYPO_005475 AHYPO_005480 AHYPO_005662 AHYPO_005808 AHYPO_006147 AHYPO_006166 AHYPO_006170 AHYPO_006207 AHYPO_006210 AHYPO_006230 AHYPO_006422 AHYPO_006433 AHYPO_006460 AHYPO_006606 AHYPO_006665 AHYPO_006900 AHYPO_007162 AHYPO_007175 AHYPO_007186 AHYPO_007201 AHYPO_007271 AHYPO_007581
AHYPO_007764 AHYPO_007815 AHYPO_008084 AHYPO_008087 AHYPO_008177 AHYPO_008211 AHYPO_008294 AHYPO_008381 AHYPO_008429 AHYPO_008498 AHYPO_008567 AHYPO_008577 AHYPO_008772 AHYPO_008819 AHYPO_008915 AHYPO_008956 AHYPO_009237 AHYPO_009284 AHYPO_009321 AHYPO_009481 AHYPO_009482 AHYPO_009620 AHYPO_009640 AHYPO_010024 AHYPO_010177
AHYPO_010190 AHYPO_010324 AHYPO_010337 AHYPO_010546 AHYPO_010571 AHYPO_010586 AHYPO_010587 AHYPO_010605 AHYPO_010669 AHYPO_010781 AHYPO_010900 AHYPO_010934 AHYPO_011146 AHYPO_011147 AHYPO_011233 AHYPO_011271 AHYPO_011628 AHYPO_011678 AHYPO_012195 AHYPO_012274 AHYPO_012410 AHYPO_012533 AHYPO_012584 AHYPO_012620 AHYPO_012673
AHYPO_012679 AHYPO_012737 AHYPO_012776 AHYPO_012799 AHYPO_012843 AHYPO_012928 AHYPO_013011 AHYPO_013019 AHYPO_013031 AHYPO_013045 AHYPO_013049 AHYPO_013057 AHYPO_013070 AHYPO_013213 AHYPO_013316 AHYPO_013403 AHYPO_013431 AHYPO_013771 AHYPO_013836 AHYPO_013979 AHYPO_014039 AHYPO_014303 AHYPO_014508 AHYPO_014706 AHYPO_014723
AHYPO_014809 AHYPO_014875 AHYPO_015047 AHYPO_015050 AHYPO_015065 AHYPO_015116 AHYPO_015144 AHYPO_015277 AHYPO_015297 AHYPO_015307 AHYPO_015321 AHYPO_015425 AHYPO_015607 AHYPO_015820 AHYPO_015925 AHYPO_016061 AHYPO_016089 AHYPO_016233 AHYPO_016415 AHYPO_016451 AHYPO_016744 AHYPO_016800 AHYPO_016836 AHYPO_017084 AHYPO_017182
AHYPO_017349 AHYPO_017457 AHYPO_017497 AHYPO_017516 AHYPO_017533 AHYPO_017759 AHYPO_017781 AHYPO_017789 AHYPO_017924 AHYPO_018063 AHYPO_018110 AHYPO_018235 AHYPO_018313 AHYPO_018436 AHYPO_018442 AHYPO_018473 AHYPO_018821 AHYPO_018833 AHYPO_019025 AHYPO_019051 AHYPO_019078 AHYPO_019088 AHYPO_019121 AHYPO_019160 AHYPO_019425
AHYPO_019442 AHYPO_019470 AHYPO_019602 AHYPO_019781 AHYPO_019836 AHYPO_019857 AHYPO_020123 AHYPO_020159 AHYPO_020174 AHYPO_020224 AHYPO_020310 AHYPO_020359 AHYPO_020430 AHYPO_020576 AHYPO_020625 AHYPO_020671 AHYPO_020696 AHYPO_020796 AHYPO_020847 AHYPO_020994 AHYPO_021279 AHYPO_021719 AHYPO_021751 AHYPO_021789 AHYPO_021975
AHYPO_022065 AHYPO_022144 AHYPO_022178 AHYPO_022478 AHYPO_022570 AHYPO_022661 AHYPO_022754 AHYPO_022786 AHYPO_022930 AHYPO_022932 AHYPO_022993

Regulon: AHYPO_005711 targets
